One subsystem of Path2Models BMID000000142014, a genome-scale metabolic model of Caldicellulosiruptor obsidiansis (strain ATCC BAA-2073 / strain OB47): 5 reactions and 11 genes.
The model assigns no subsystems; reactions are grouped by the KEGG pathway of their KEGG reaction, so a group may be only a fragment of its pathway. Arrows are two-way because the pipeline did not curate directions.

reaction | equation | compartment | EC | gene rule | PMID
glycerone-phosphate phosphate-lyase (methylglyoxal-forming) | methylglyoxal + phosphate <-> glycerone phosphate | intracellular | 4.2.3.3 | COB47_1248 or MetaCyc_GH1S_1285_MONOMER | -
ATP:propanoate phosphotransferase | ATP + propionate <-> propanoyl phosphate + ADP | intracellular | 2.7.2.1, 2.7.2.15 | COB47_1061 | -
propanoyl-CoA:phosphate propanoyltransferase | CoA + propanoyl phosphate <-> propionyl-CoA(4-) + phosphate | intracellular | 2.3.1.8, 2.3.1.n10 | COB47_1060 | -
2-oxobutanoate:ferredoxin 2-oxidoreductase (CoA-propanoylating) | 2 H(+) + CO(2) + 2 reduced ferredoxin + propionyl-CoA(4-) <-> CoA + 2-oxobutanoate + 2 oxidized ferredoxin | intracellular | 1.2.7.1, 1.2.7.2 | COB47_0807 or COB47_0808 or COB47_0809 or COB47_0810 or COB47_0875 or COB47_0876 | -
2-Hydroxybutyrate:NAD+ oxidoreductase | H(+) + NADH(2-) + 2-oxobutanoate <-> 2-hydroxybutyrate + NAD(+) | intracellular | 1.1.1.27 | COB47_1726 | -

Genes: COB47_1248, MetaCyc_GH1S_1285_MONOMER, COB47_1060, COB47_1061, COB47_0807, COB47_0808, COB47_0809, COB47_0810, COB47_0875, COB47_0876, COB47_1726

Subsystem: Propanoate metabolism